Organism: Sisymbrium irio
Source: PlantRegMap
Method: promoter motif matches that lie in conserved elements or pass the FunTFBS conservation filter

Targets with a functional binding site (FunTFBS) (46):
676773800, 676783892, 676738408, 676738034, 676781640, 676717972, 676756728, 676782362, 676715544, 676731056, 676751948, 676714290, 676744098, 676756312, 676770602, 676783454, 676738826, 676753248, 676721144, 676751250, 676790020, 676730806, 676789612, 676789426, 676718182,
676726396, 676756836, 676739868, 676781900, 676738290, 676785994, 676757012, 676740272, 676717832, 676744006, 676771692, 676781916, 676773802, 676794532, 676743352, 676726638, 676743188, 676786174, 676770962, 676723742, 676746668

Targets with a motif in a conserved element (164):
676708094 676709252 676709344 676709648 676709734 676709982 676710030 676710836 676712756 676713248 676714754 676714894 676714986 676715896 676716190 676717286 676718018 676718082 676718298 676718300 676718570 676719170 676719476 676719636 676720644
676720924 676721130 676721256 676721304 676721722 676722756 676723070 676723252 676723280 676723528 676724576 676724728 676724790 676725552 676725574 676726028 676726056 676726156 676726524 676726526 676726862 676726866 676727034 676727190 676727192
676728592 676728642 676729002 676729142 676729206 676729654 676729658 676729662 676730004 676730442 676730762 676730954 676731260 676731750 676732108 676732110 676732460 676732508 676732578 676733480 676734674 676735028 676735504 676736130 676736132
676736962 676737218 676737698 676738162 676738180 676739022 676739378 676740518 676740642 676740814 676741464 676742138 676742442 676742450 676742868 676742970 676743306 676743386 676743458 676743532 676744174 676745030 676745258 676745716 676745908
676746178 676746524 676746598 676746768 676750624 676751246 676751388 676751390 676751398 676751760 676752230 676753142 676753214 676753392 676753394 676753558 676754758 676754850 676755324 676755534 676755892 676756756 676757006 676760558 676760586
676762492 676763022 676764318 676764596 676764702 676764976 676764990 676764992 676765468 676765718 676766260 676769768 676770318 676772708 676772856 676773756 676773806 676774800 676775916 676775962 676776486 676776952 676779338 676779348 676780852
676781088 676781308 676782036 676782786 676783502 676785812 676787446 676788116 676789274 676790266 676791048 676791140 676792076 676794296

Regulon: 676730938 targets
